Organism: Alteribacillus bidgolensis. Proteins placed by automatic annotation (unreviewed entries).

Sub-pathway: S-adenosyl-L-methionine from L-methionine
Step 1 of 1: methionine adenosyltransferase (EC 2.5.1.6). Genes: metK (SAMN05216352_102316, A0A1G8EP55)
  L-methionine + ATP + H2O = S-adenosyl-L-methionine + phosphate + diphosphate [RHEA:21080]

Pathway: S-adenosyl-L-methionine biosynthesis (amino-acid biosynthesis) in Alteribacillus bidgolensis.
